Urate degradation in Diversispora epigaea

Class: Purine metabolism. Proteins placed by automatic annotation (unreviewed entries).

Sub-pathway: (S)-allantoin from urate
Step 1 of 3: factor independent urate hydroxylase (EC 1.7.3.3). Genes: Glove_718g65 (A0A397G5I4)
  urate + O2 + H2O = 5-hydroxyisourate + H2O2 [RHEA:21368]
